Pathway: Bacterial chemotaxis - Tabrizicola piscis
KEGG pathway taw02030
Organism: Tabrizicola piscis (Prokaryotes > Bacteria > Alphaproteobacteria > Tabrizicola)
Projected from a reference pathway through KEGG orthologs, so not all of it need apply to this organism.
Class: Cellular Processes > Cell motility

Interactions and regulation (reference wiring, genes placed by orthology)
- The complex of EI545_11670 [fliN] + EI545_00590 [fliM] + EI545_18130 [fliG] acts indirectly on the complex of motA + EI545_10400 [motB].
- D-Ribose activates EI545_04105 [rbsB] group (EI545_04105 [rbsB], EI545_04450 [rbsB], EI545_11085 [rbsB], EI545_14880 [rbsB], EI545_19140 [rbsB]).
- Dipeptide activates EI545_11435 [dppA].

Genes
- EI545_04105: ribose ABC transporter substrate-binding protein [K10439]
- EI545_04450: sugar ABC transporter substrate-binding protein [K10439]
- EI545_11085: sugar ABC transporter substrate-binding protein [K10439]
- EI545_14880: ribose ABC transporter substrate-binding protein [K10439]
- EI545_19140: sugar transporter [K10439]
- EI545_11435: peptide ABC transporter substrate-binding protein [K12368]
- EI545_18130: flagellar motor switch protein FliG [K02410]
- EI545_00590: flagellar motor switch protein FliM [K02416]
- EI545_11670: hypothetical protein [K02417]
- motA (EI545_11700): flagellar motor stator protein MotA [K02556]
- EI545_10400: chemotaxis protein MotB [K02557]
